Organism: Arenimonas malthae CC-JY-1. Proteins placed by automatic annotation (unreviewed entries).

Sub-pathway: thiamine phosphate from 4-amino-2-methyl-5-diphosphomethylpyrimidine and 4-methyl-5-(2-phosphoethyl)-thiazole
Step 1 of 1: thiamine phosphate synthase (EC 2.5.1.3). Genes: thiE (N790_09680, A0A091B255)
  2-(2-carboxy-4-methylthiazol-5-yl)ethyl phosphate + 4-amino-2-methyl-5-(diphosphooxymethyl)pyrimidine + 2 H(+) = thiamine phosphate + CO2 + diphosphate [RHEA:47848]
  2-[(2R,5Z)-2-carboxy-4-methylthiazol-5(2H)-ylidene]ethyl phosphate + 4-amino-2-methyl-5-(diphosphooxymethyl)pyrimidine + 2 H(+) = thiamine phosphate + CO2 + diphosphate [RHEA:47844]
  4-methyl-5-(2-phosphooxyethyl)-thiazole + 4-amino-2-methyl-5-(diphosphooxymethyl)pyrimidine + H(+) = thiamine phosphate + diphosphate [RHEA:22328]

Not placed at a step:
Member: phosphomethylpyrimidine synthase (EC 4.1.99.17). Genes: thiC (N790_09580, A0A091B235)
  5-amino-1-(5-phospho-beta-D-ribosyl)imidazole + S-adenosyl-L-methionine = 4-amino-2-methyl-5-(phosphooxymethyl)pyrimidine + CO + 5'-deoxyadenosine + formate + L-methionine + 3 H(+) [RHEA:24840]
Member: thiazole synthase (EC 2.8.1.10). Genes: thiG (N790_08700, A0A091B6E6)
  [ThiS sulfur-carrier protein]-C-terminal-Gly-aminoethanethioate + 2-iminoacetate + 1-deoxy-D-xylulose 5-phosphate = [ThiS sulfur-carrier protein]-C-terminal Gly-Gly + 2-[(2R,5Z)-2-carboxy-4-methylthiazol-5(2H)-ylidene]ethyl phosphate + 2 H2O + H(+) [RHEA:26297]
Other members. Genes: N790_08915 (A0A091B5H4)

Pathway: thiamine diphosphate biosynthesis (cofactor biosynthesis) in Arenimonas malthae CC-JY-1.
